Organism: Zostera marina
Source: MapMan bin assignment (PLAZA 5.0)

Genes assigned to this bin (2):
- Zosma01g10440
- Zosma03g06760

MapMan bin: Multi-process regulation > SnRK1-kinase regulatory system > SnRK1-activating protein kinase (GRIK)
Identifier: 27.3.2
Parent bin: Multi-process regulation > SnRK1-kinase regulatory system
